ecModel_batch (Yeast-Species-GEMs, ec_Eremothecium_sinecaudum_GEM): Nicotinate and nicotinamide metabolism
Organism: Eremothecium sinecaudum
32 reactions and 19 genes.

1. 5'-nucleotidase (CMP) (r_0076), EC 3.1.3.-
   CMP + H2O → cytidine + phosphate  (cytoplasm)
   Genes: AW171_hschr74464 [A0A109V079_9SACH]

2. 5'-nucleotidase (UMP) (r_0078), EC 3.1.3.-
   H2O + UMP → phosphate + uridine  (cytoplasm)
   Genes: AW171_hschr74464 [A0A109V079_9SACH]

3. uridine hydrolase (r_4045), EC 3.2.2.3
   H2O + uridine → D-ribose + uracil  (cytoplasm)
   Genes: URH1 [A0A0X8HUE8_9SACH]

4. NAD kinase (r_0765), EC 2.7.1.23, 2.7.1.86
   ATP + NAD → ADP + H+ + NADP(+)  (cytoplasm)
   Genes: YEF1 [YEL041W] or UTR1 [A0A109UZQ6_9SACH]

5. succinate-semialdehyde dehydrogenase (NADP) (No1) (r_1023No1)
   H2O + NADP(+) + succinic semialdehyde + 1.2291e-05 prot_A0A109UYA4 → 2 H+ + NADPH + succinate  (cytoplasm)
   Genes: UGA2 [A0A109UYA4_9SACH]

6. NAD kinase (r_0766), EC 2.7.1.23, 2.7.1.86
   ATP + NAD → ADP + H+ + NADP(+)  (mitochondrion)
   Genes: YEF1 [YEL041W] or UTR1 [A0A109UZQ6_9SACH] or POS5 [A0A0X8HTQ1_9SACH]

7. NADH kinase (r_0771), EC 2.7.1.23, 2.7.1.86
   ATP + NADH → ADP + H+ + NADPH  (cytoplasm)
   Genes: YEF1 [YEL041W] or UTR1 [A0A109UZQ6_9SACH]

8. NADH kinase mitochondrial (r_0772), EC 2.7.1.23, 2.7.1.86
   ATP + NADH → ADP + H+ + NADPH  (mitochondrion)
   Genes: YEF1 [YEL041W] or UTR1 [A0A109UZQ6_9SACH] or POS5 [A0A0X8HTQ1_9SACH]

9. ribosylnicotinamide kinase (r_0983), EC 2.7.1.173, 2.7.1.22
   ATP + nicotinamide ribose → ADP + H+ + NMN  (cytoplasm)
   Genes: NRK1 [A0A120K1T7_9SACH]

10. nicotinamide-nucleotide adenylyltransferase (No1) (r_0783No1)
   ATP + H+ + NMN + 0.00011526 prot_A0A0X8HV88 → diphosphate + NAD  (cytoplasm)
   Genes: AW171_hschr74395 [A0A0X8HV88_9SACH]

11. 5'-nucleotidase (IMP) (No1) (r_0077No1)
   H2O + IMP + 3.3347e-07 prot_A0A109V0L0 → inosine + phosphate  (cytoplasm)
   Genes: ISN1 [A0A109V0L0_9SACH]

12. inosine phosphorylase (No1) (r_0951No1)
   inosine + phosphate + 2.3343e-06 prot_A0A0X8HTP1 → alpha-D-ribose 1-phosphate(2-) + hypoxanthine  (cytoplasm)
   Genes: PNP1 [A0A0X8HTP1_9SACH]

13. guanosine phosphorylase (reversible) (No1) (r_0949_REVNo1)
   alpha-D-ribose 1-phosphate(2-) + guanine + 1.7581e-06 prot_A0A0X8HTP1 → guanosine + phosphate  (cytoplasm)
   Genes: PNP1 [A0A0X8HTP1_9SACH]

14. guanosine phosphorylase (No1) (r_0949No1)
   guanosine + phosphate + 4.7081e-06 prot_A0A0X8HTP1 → alpha-D-ribose 1-phosphate(2-) + guanine  (cytoplasm)
   Genes: PNP1 [A0A0X8HTP1_9SACH]

15. inosine phosphorylase (reversible) (No1) (r_0951_REVNo1)
   alpha-D-ribose 1-phosphate(2-) + hypoxanthine + 2.1872e-06 prot_A0A0X8HTP1 → inosine + phosphate  (cytoplasm)
   Genes: PNP1 [A0A0X8HTP1_9SACH]

16. NAD nucleosidase nuclear (arm) (arm_r_0767)
   H2O + NAD → pmet_r_0767  (nucleus)
   Genes: AW171_hschr2871 [A0A109UWX0_9SACH] or HST4 [A0A109UXC5_9SACH] or HST1 [YOL068C] or HST3 [A0A109V094_9SACH] or HST2 [A0A109V057_9SACH]

17. NAD nucleosidase nuclear (No1) (r_0767No1)
   pmet_r_0767 [nucleus] + 2.0129e-05 prot_A0A109UWX0 [cytoplasm] → ADP-ribose [nucleus] + H+ [nucleus] + nicotinamide [nucleus]
   Genes: AW171_hschr2871 [A0A109UWX0_9SACH]

18. NAD nucleosidase nuclear (No2) (r_0767No2)
   pmet_r_0767 [nucleus] + 2.0129e-05 prot_A0A109UXC5 [cytoplasm] → ADP-ribose [nucleus] + H+ [nucleus] + nicotinamide [nucleus]
   Genes: HST4 [A0A109UXC5_9SACH]

19. NAD nucleosidase nuclear (No3) (r_0767No3)
   pmet_r_0767 [nucleus] + 2.0129e-05 prot_A0A109V094 [cytoplasm] → ADP-ribose [nucleus] + H+ [nucleus] + nicotinamide [nucleus]
   Genes: HST3 [A0A109V094_9SACH]

20. NAD nucleosidase nuclear (No4) (r_0767No4)
   pmet_r_0767 [nucleus] + 2.0129e-05 prot_A0A109V057 [cytoplasm] → ADP-ribose [nucleus] + H+ [nucleus] + nicotinamide [nucleus]
   Genes: HST2 [A0A109V057_9SACH]

21. NAPRtase (No1) (r_0774No1)
   H+ + nicotinate + PRPP + 0.0011111 prot_A0A109V110 → diphosphate + nicotinic acid D-ribonucleotide  (cytoplasm)
   Genes: NPT1 [A0A109V110_9SACH]

22. nicotinate-nucleotide adenylyltransferase (No1) (r_0785No1)
   ATP + H+ + nicotinic acid D-ribonucleotide + 0.00011526 prot_A0A0X8HV88 → deamido-NAD(+) + diphosphate  (cytoplasm)
   Genes: AW171_hschr74395 [A0A0X8HV88_9SACH]

23. NAD synthase (No1) (r_0768No1)
   ATP + deamido-NAD(+) + H2O + L-glutamine + 4.3403e-05 prot_A0A109UYC7 → AMP + diphosphate + H+ + L-glutamate + NAD  (cytoplasm)
   Genes: QNS1 [A0A109UYC7_9SACH]

24. NAPRtase (No1) (r_0775No1)
   H+ [mitochondrion] + nicotinate [mitochondrion] + PRPP [mitochondrion] + 0.0011111 prot_A0A109V110 [cytoplasm] → diphosphate [mitochondrion] + nicotinic acid D-ribonucleotide [mitochondrion]
   Genes: NPT1 [A0A109V110_9SACH]

25. nicotinamide-nucleotide adenylyltransferase (No1) (r_0784No1)
   ATP [nucleus] + H+ [nucleus] + NMN [nucleus] + 0.00011526 prot_A0A0X8HV88 [cytoplasm] → diphosphate [nucleus] + NAD [nucleus]
   Genes: AW171_hschr74395 [A0A0X8HV88_9SACH]

26. nicotinate-nucleotide diphosphorylase (carboxylating) (No1) (r_0786No1)
   2 H+ + PRPP + quinolinate + 4.6296e-05 prot_A0A0X8HW78 → CO2 + diphosphate + nicotinic acid D-ribonucleotide  (cytoplasm)
   Genes: BNA6 [A0A0X8HW78_9SACH]

27. nicotinate-nucleotide diphosphorylase (carboxylating) (No1) (r_0787No1)
   2 H+ [mitochondrion] + PRPP [mitochondrion] + quinolinate [mitochondrion] + 4.6296e-05 prot_A0A0X8HW78 [cytoplasm] → CO2 [mitochondrion] + diphosphate [mitochondrion] + nicotinic acid D-ribonucleotide [mitochondrion]
   Genes: BNA6 [A0A0X8HW78_9SACH]

28. purine-nucleoside phosphorylase (No1) (r_0943No1)
   nicotinamide ribose + phosphate + 4.9603e-06 prot_A0A0X8HWF9 + 4.9603e-06 prot_A0A0X8HTP1 + 4.9603e-06 prot_A0A0X8HUE8 → alpha-D-ribose 1-phosphate(2-) + H+ + nicotinamide  (cytoplasm)
   Genes: URH1 [A0A0X8HUE8_9SACH] and MEU1 [A0A0X8HWF9_9SACH] and PNP1 [A0A0X8HTP1_9SACH]

29. NAD synthase (No1) (r_0769No1)
   ATP [nucleus] + deamido-NAD(+) [nucleus] + H2O [nucleus] + L-glutamine [nucleus] + 4.3403e-05 prot_A0A109UYC7 [cytoplasm] → AMP [nucleus] + diphosphate [nucleus] + H+ [nucleus] + L-glutamate [nucleus] + NAD [nucleus]
   Genes: QNS1 [A0A109UYC7_9SACH]

30. NAD synthase (reversible) (No1) (r_0769_REVNo1)
   AMP [nucleus] + diphosphate [nucleus] + H+ [nucleus] + L-glutamate [nucleus] + NAD [nucleus] + 4.3403e-05 prot_A0A109UYC7 [cytoplasm] → ATP [nucleus] + deamido-NAD(+) [nucleus] + H2O [nucleus] + L-glutamine [nucleus]
   Genes: QNS1 [A0A109UYC7_9SACH]

31. guanosine phosphorylase (No1) (r_0950No1)
   guanosine [mitochondrion] + phosphate [mitochondrion] + 4.7081e-06 prot_A0A0X8HTP1 [cytoplasm] → alpha-D-ribose 1-phosphate(2-) [mitochondrion] + guanine [mitochondrion]
   Genes: PNP1 [A0A0X8HTP1_9SACH]

32. guanosine phosphorylase (reversible) (No1) (r_0950_REVNo1)
   alpha-D-ribose 1-phosphate(2-) [mitochondrion] + guanine [mitochondrion] + 1.7581e-06 prot_A0A0X8HTP1 [cytoplasm] → guanosine [mitochondrion] + phosphate [mitochondrion]
   Genes: PNP1 [A0A0X8HTP1_9SACH]

Genes: AW171_hschr74464, YEF1, UTR1, POS5, NRK1, URH1, ISN1, AW171_hschr2871, HST4, HST1, HST3, HST2, QNS1, NPT1, AW171_hschr74395, BNA6, MEU1, PNP1, UGA2